(R)-pantothenate biosynthesis in Trichoderma gamsii

Class: Cofactor biosynthesis. Proteins placed by automatic annotation (unreviewed entries).

Sub-pathway: (R)-pantoate from 3-methyl-2-oxobutanoate
Step 1 of 2: 3-methyl-2-oxobutanoate hydroxymethyltransferase (EC 2.1.2.11). Genes: TGAM01_v205477 (A0A2P4ZMS3)
  (6R)-5,10-methylene-5,6,7,8-tetrahydrofolate + 3-methyl-2-oxobutanoate + H2O = 2-dehydropantoate + (6S)-5,6,7,8-tetrahydrofolate [RHEA:11824]

Sub-pathway: (R)-pantothenate from (R)-pantoate and beta-alanine
Step 1 of 1: pantoate--beta-alanine ligase (AMP-forming) (EC 6.3.2.1). Genes: TGAM01_v205310 (A0A0W7VVK5)
  (R)-pantoate + beta-alanine + ATP = (R)-pantothenate + AMP + diphosphate + H(+) [RHEA:10912]
